L-cysteine biosynthesis in Sphingomonas populi

Class: Amino-acid biosynthesis. Proteins placed by automatic annotation (unreviewed entries).

Sub-pathway: L-cysteine from L-serine
Step 2 of 2: cysteine synthase (EC 2.5.1.47). Genes: cysK (EWE75_00755, A0A4Q6Y1E6)
  O-acetyl-L-serine + hydrogen sulfide = L-cysteine + acetate [RHEA:14829]
